Glycerolipid metabolism - Candidatus Nitrosopumilus sediminis
KEGG pathway nir00561
Organism: Candidatus Nitrosopumilus sediminis (Prokaryotes > Archaea > Nitrososphaerota > Nitrosopumilus)
Projected from a reference pathway through KEGG orthologs, so not all of it need apply to this organism.
Class: Metabolism > Lipid metabolism

Reactions:
- UDP-glucose => UDP-6-sulfoquinovose. UDP-glucose + Sulfite <=> UDP-6-sulfoquinovose + H2O (R05775, EC 3.13.1.1). Catalysed by UDP-sulfoquinovose synthase: NSED_09945.
- D-Glycerate => 2-Phospho-D-glycerate. D-Glycerate + ATP <=> 2-Phospho-D-glycerate + ADP (R08572, EC 2.7.1.165). Catalysed by glycerate 2-kinase: NSED_06445.
